Organism: Drosophila melanogaster

Inferred computationally, by protein orthology, from the curated human pathway; names of forms and residue numbers follow that pathway's proteins.

Steps, following the curated links (steps without a link are placed after those that make their inputs):

1. Trimming of mannoses on the alpha1,6 arm by MAN2A1
Equation: (GlcNAc)3 (Man)5 (Asn)1 -> (GlcNAc)3 (Man)3 (Asn)1 + 2 Man
Compartment: Golgi lumen
Catalysed by: MAN2:Zn2+ [Golgi membrane], mannosyl-oligosaccharide 1,3-1,6-alpha-mannosidase activity (EC 3.2.1.114)
Where:
  (GlcNAc)3 (Man)5 (Asn)1 = N(4)-{beta-D-GlcNAc-(1->2)-alpha-D-Man-(1->3)-[alpha-D-Man-(1->3)-[alpha-D-Man-(1->6)]-alpha-D-Man-(1->6)]-beta-D-Man-(1->4)-beta-D-GlcNAc-(1->4)-beta-D-GlcNAc}-Asn residue
  (GlcNAc)3 (Man)3 (Asn)1 = N(4)-{beta-D-GlcNAc-(1->2)-alpha-D-Man-(1->3)-[alpha-D-Man-(1->6)]-beta-D-Man-(1->4)-beta-D-GlcNAc-(1->4)-beta-D-GlcNAc}-Asn residue
  Man = D-mannopyranose
  MAN2:Zn2+ = any of MAN2A1:Zn2+, MAN2A2:Zn2+
  MAN2A1:Zn2+ = complex of Zn2+, MAN2A1 (alpha-Man-IIa)
  MAN2A2:Zn2+ = complex of Homologues of MAN2A2, Zn2+
  Homologues of MAN2A2 = any of MAN2A2 (alpha-Man-IIa), alpha-Man-IIb
Evidence (PubMed): 8524845, 17466984, 16754854
Next: step 2

2. Addition of a GlcNAc on the alpha 1,4 branch by MGAT2
Equation: (GlcNAc)3 (Man)3 (Asn)1 + UDP-GlcNAc -> (GlcNAc)4 (Man)3 (Asn)1 + UDP
Compartment: Golgi lumen
Catalysed by: MGAT2 [Golgi membrane], alpha-1,6-mannosylglycoprotein 2-beta-N-acetylglucosaminyltransferase activity (EC 2.4.1.143)
Where:
  UDP-GlcNAc = UDP-N-acetyl-alpha-D-glucosamine(2-)
  (GlcNAc)4 (Man)3 (Asn)1 = N(4)-{beta-D-GlcNAc-(1->2)-alpha-D-Man-(1->3)-[beta-D-GlcNAc-(1->2)-alpha-D-Man-(1->6)]-beta-D-Man-(1->4)-beta-D-GlcNAcl-(1->4)-beta-D-GlcNAc}-Asn residue
Evidence (PubMed): 12417412, 7635144, 8808595

3. FUT8 transfers fucosyl group from GDP-Fuc to GlcNAc of NGP
Equation: NGP + GDP-Fuc -> GDP + NGP:1,6-GlcNAc
Compartment: Golgi lumen
Catalysed by: FucT6 [Golgi membrane], glycoprotein 6-alpha-L-fucosyltransferase activity (EC 2.4.1.68)
Where:
  NGP = N-glycan
  GDP-Fuc = GDP-beta-L-fucose(2-)
Evidence (PubMed): 9949196, 10814706, 10343104
Follows, from another pathway: SLC35C1 transports GDP-Fuc from cytosol to Golgi lumen
Next: step 4

4. FUCA1 hydrolyses NGP:1,6-GlcNAc
Equation: H2O + NGP:1,6-GlcNAc -> NGP + L-fucose
Compartment: lysosomal lumen
Catalysed by: FUCA1 tetramer, alpha-L-fucosidase activity (EC 3.2.1.51)
Where:
  L-fucose = L-fucopyranose
  FUCA1 tetramer = complex of 4 Fuca(32-466)
Evidence (PubMed): 10094192, 17175120

5. CHST10 transfers SO4(2-) from PAPS to GlcA-LacN on NCAM1
Equation: HNK1 carbohydrate + PAPS -> PAP + S-HNK1 carbohydrate
Compartment: Golgi lumen
Catalysed by: Homologues of CHST10 [Golgi membrane], HNK-1 sulfotransferase activity (EC 2.8.2)
Where:
  HNK1 carbohydrate = beta-D-glucopyranuronosyl-(1->3)-beta-D-galactopyranosyl-(1->4)-2-acetamido-2-deoxy-beta-D-glucopyranose(1-)
  PAPS = 3'-phosphonato-5'-adenylyl sulfate(4-)
  PAP = adenosine 3',5'-bismonophosphate(4-)
  S-HNK1 carbohydrate = 3-O-sulfo-beta-D-glucuronosyl-(1->3)-beta-D-galactosyl-(1->4)-beta-D-glucosaminyl group
  Homologues of CHST10 = any of d4ST2 (CG13937)(1-356), C4st (CG31743)(1-356), d4ST1 (CG14024)(1-356)
Evidence (PubMed): 9478973, 10464296

6. FUT3 transfers L-fucose to Gal1,3GlcNAc
Equation: GDP-Fuc + Gal1,3GlcNAc group -> GDP + Gal1,3Fuc1,4GlcNAc group
Compartment: Golgi lumen
Catalysed by: FucTA(1-361) [Golgi membrane], 3-galactosyl-N-acetylglucosaminide 4-alpha-L-fucosyltransferase activity (EC 2.4.1.65)
Where:
  Gal1,3GlcNAc group = beta-D-galactosyl-(1->3)-N-acetyl-D-glucosaminyl group
  Gal1,3Fuc1,4GlcNAc group = beta-D-galactosyl-(1->3)-[alpha-L-fucosyl-(1->4)]-N-acetyl-D-glucosaminyl group
Evidence (PubMed): 7650030
Follows, from another pathway: SLC35C1 transports GDP-Fuc from cytosol to Golgi lumen

Genes (9): CG13937, CG14024, CG31743, FucT6, FucTA, Fuca, Mgat2, alpha-Man-IIa, alpha-Man-IIb

These steps make up the pathway: Reactions specific to the complex N-glycan synthesis pathway
Reactome R-DME-975578

Part of: N-glycan antennae elongation in the medial/trans-Golgi